UDP-N-acetyl-alpha-D-glucosamine biosynthesis in Apiotrichum porosum

Class: Nucleotide-sugar biosynthesis. Proteins placed by automatic annotation (unreviewed entries).

Sub-pathway: N-acetyl-alpha-D-glucosamine 1-phosphate from alpha-D-glucosamine 6-phosphate (route I)
Step 1 of 2: glucosamine-phosphate N-acetyltransferase (EC 2.3.1.4). Genes: EHS24_001834 (A0A427XJ43)
  D-glucosamine 6-phosphate + acetyl-CoA = N-acetyl-D-glucosamine 6-phosphate + CoA + H(+) [RHEA:10292]
Step 2 of 2: phosphoacetylglucosamine mutase (EC 5.4.2.3). Genes: PCM1 (EHS24_000427, A0A427Y9S3)
  N-acetyl-alpha-D-glucosamine 1-phosphate = N-acetyl-D-glucosamine 6-phosphate [RHEA:23804]

Sub-pathway: alpha-D-glucosamine 6-phosphate from D-fructose 6-phosphate
Step 1 of 1: glutamine--fructose-6-phosphate transaminase (isomerizing) (EC 2.6.1.16). Genes: GFA1 (EHS24_006420, A0A427Y1H0)
  D-fructose 6-phosphate + L-glutamine = D-glucosamine 6-phosphate + L-glutamate [RHEA:13237]

Not placed at a step:
Other members. Genes: EHS24_008585 (A0A427XQT0)
